Coenzyme F420 biosynthesis in Streptomyces caelestis

Class: Cofactor biosynthesis. Proteins placed by automatic annotation (unreviewed entries).

Member: 2-phospho-L-lactate transferase (EC 2.7.8.28). Genes: fbiA (ADK41_35345, A0A0M9X5I7), fbiA (HDA41_003148, A0A7W9H3T3)
  enolpyruvoyl-2-diphospho-5'-guanosine + 7,8-didemethyl-8-hydroxy-5-deazariboflavin = dehydro coenzyme F420-0 + GMP + H(+) [RHEA:27510]
Member: phosphoenolpyruvate guanylyltransferase (EC 2.7.7.105). Genes: fbiD (ADK41_36720, A0A0M8QJB5), fbiD (HDA41_005709, A0A7W9H8R2)
  phosphoenolpyruvate + GTP + H(+) = enolpyruvoyl-2-diphospho-5'-guanosine + diphosphate [RHEA:30519]
Member: coenzyme F420-0:L-glutamate ligase (EC 6.3.2.31); coenzyme F420-1:gamma-L-glutamate ligase (EC 6.3.2.34); dehydro coenzyme F420 reductase (EC 1.3.8.17). Genes: fbiB (ADK41_35340, A0A0M8QJ77), fbiB (HDA41_003149, A0A7W9H3S2)
  oxidized coenzyme F420-0 + GTP + L-glutamate = oxidized coenzyme F420-1 + GDP + phosphate + H(+) [RHEA:30555]
  oxidized coenzyme F420-1 + GTP + L-glutamate = oxidized coenzyme F420-2 + GDP + phosphate + H(+) [RHEA:30523]
  oxidized coenzyme F420-0 + FMN + H(+) = dehydro coenzyme F420-0 + FMNH2 [RHEA:60360]
